Carotenoid biosynthesis - Pseudomonas eucalypticola
KEGG pathway pez00906
Organism: Pseudomonas eucalypticola (Prokaryotes > Bacteria > other Gammaproteobacteria > Pseudomonas)
Genes are placed on KEGG's reference pathway by orthology. The organism may not use every step.
Class: Metabolism > Metabolism of terpenoids and polyketides

Zeaxanthin biosynthesis, lycopene => beta-carotene => zeaxanthin (module M01045, partly present)
1) Lycopene => gamma-Carotene. Reaction R05341. No gene is listed for this step.
2) gamma-Carotene => beta-Carotene. Reaction R03824. No gene is listed for this step.
3) beta-Carotene => beta-Cryptoxanthin. beta-Carotene + 2 Reduced ferredoxin + H+ + Oxygen <=> beta-Cryptoxanthin + 2 Oxidized ferredoxin + H2O (R07558, EC 1.14.15.24). Catalysed by beta-carotene 3-hydroxylase: HWQ56_13010.
4) beta-Cryptoxanthin => Zeaxanthin. beta-Cryptoxanthin + 2 Reduced ferredoxin + H+ + Oxygen <=> Zeaxanthin + 2 Oxidized ferredoxin + H2O (R07559, EC 1.14.15.24). Catalysed by beta-carotene 3-hydroxylase: HWQ56_13010.

Further reactions
- alpha-Carotene => Zeinoxanthin. alpha-Carotene + 2 Reduced ferredoxin + H+ + Oxygen <=> Zeinoxanthin + 2 Oxidized ferredoxin + H2O (R07530, EC 1.14.15.24). Catalysed by beta-carotene 3-hydroxylase: HWQ56_13010.
- Canthaxanthin => Phoenicoxanthin. Canthaxanthin + 2 Reduced ferredoxin + H+ + Oxygen <=> Phoenicoxanthin + 2 Oxidized ferredoxin + H2O (R07568, EC 1.14.15.24). Catalysed by beta-carotene 3-hydroxylase: HWQ56_13010.
- Phoenicoxanthin => Astaxanthin. Phoenicoxanthin + 2 Reduced ferredoxin + H+ + Oxygen <=> Astaxanthin + 2 Oxidized ferredoxin + H2O (R07572, EC 1.14.15.24). Catalysed by beta-carotene 3-hydroxylase: HWQ56_13010.
- alpha-Cryptoxanthin => Lutein. alpha-Cryptoxanthin + 2 Reduced ferredoxin + H+ + Oxygen <=> Lutein + 2 Oxidized ferredoxin + H2O (R07851, EC 1.14.15.24). Catalysed by beta-carotene 3-hydroxylase: HWQ56_13010.
- Echinenone => 3'-Hydroxyechinenone. Echinenone + 2 Reduced ferredoxin + H+ + Oxygen <=> 3'-Hydroxyechinenone + 2 Oxidized ferredoxin + H2O (R07561, EC 1.14.15.24). Catalysed by beta-carotene 3-hydroxylase: HWQ56_13010.
- 3'-Hydroxyechinenone => Adonixanthin. 3'-Hydroxyechinenone + 2 Reduced ferredoxin + H+ + Oxygen <=> Adonixanthin + 2 Oxidized ferredoxin + H2O (R07569, EC 1.14.15.24). Catalysed by beta-carotene 3-hydroxylase: HWQ56_13010.
- Echinenone => 3-Hydroxyechinenone. Echinenone + 2 Reduced ferredoxin + H+ + Oxygen <=> 3-Hydroxyechinenone + 2 Oxidized ferredoxin + H2O (R07562, EC 1.14.15.24). Catalysed by beta-carotene 3-hydroxylase: HWQ56_13010.
- 3-Hydroxyechinenone => Adonixanthin. 3-Hydroxyechinenone + 2 Reduced ferredoxin + H+ + Oxygen <=> Adonixanthin + 2 Oxidized ferredoxin + H2O (R07570, EC 1.14.15.24). Catalysed by beta-carotene 3-hydroxylase: HWQ56_13010.
